Degradation of flavonoids - Paracoccus marcusii
KEGG pathway pmau00946
Organism: Paracoccus marcusii (Prokaryotes > Bacteria > Alphaproteobacteria > Paracoccus)
Projected from a reference pathway through KEGG orthologs, so not all of it need apply to this organism.
Class: Metabolism > Biosynthesis of other secondary metabolites

## Reactions
  Daidzin => Daidzein. Daidzin + H2O <=> Daidzein + beta-D-Glucose (R13051, EC 3.2.1.21). Catalysed by beta-glucosidase: bglA (CP157_02358).
  Genistin => Genistein. Genistin + H2O <=> Genistein + beta-D-Glucose (R13052, EC 3.2.1.21). Catalysed by beta-glucosidase: bglA.
  Isoquercitrin => Quercetin. Isoquercitrin + H2O <=> Quercetin + beta-D-Glucose (R13065, EC 3.2.1.21). Catalysed by beta-glucosidase: bglA.
  Naringenin 7-O-beta-D-glucoside => Naringenin. Naringenin 7-O-beta-D-glucoside + H2O <=> Naringenin + beta-D-Glucose (R13081, EC 3.2.1.21). Catalysed by beta-glucosidase: bglA.
